One subsystem of EMBL GEMs Loktanella cinnabarina LL 001, a genome-scale metabolic model of Loktanella cinnabarina LL 001: 20 reactions and 12 genes.
The model file names no subsystems; reactions are grouped by the subsystem or pathway that their identifiers have in BiGG, VMH, KEGG or MetaCyc, so a group may be only a fragment of its pathway.

reaction | equation | compartment | EC | gene rule | PMID
Acetaldehyde reversible transport | Acetaldehyde [extracellular space] <-> Acetaldehyde [cytosol] | several | - | none (spontaneous) | -
N-acetylneuraminate proton symport | N-Acetylneuraminate [extracellular space] + H+ [extracellular space] -> N-Acetylneuraminate [cytosol] + H+ [cytosol] | several | - | - | -
L alanine reversible transport via proton symport | L-Alanine [extracellular space] + H+ [extracellular space] <-> L-Alanine [cytosol] + H+ [cytosol] | several | - | WP_021693307.1 or WP_021694733.1 | -
Alanine-Sodium symporter | L-Alanine [extracellular space] + Sodium [extracellular space] -> L-Alanine [cytosol] + Sodium [cytosol] | several | - | WP_021694733.1 | -
Butyrate transport via proton symport, reversible | Butyrate (n-C4:0) [extracellular space] + H+ [extracellular space] <-> Butyrate (n-C4:0) [cytosol] + H+ [cytosol] | several | - | - | -
Benzoate transport (diffusion) | Benzoate [extracellular space] <-> Benzoate [cytosol] | several | - | none (spontaneous) | -
Choline transport via proton symport | Choline [extracellular space] + H+ [extracellular space] <-> Choline [cytosol] + H+ [cytosol] | several | - | WP_021693551.1 | -
CO2 transporter via diffusion | CO2 [extracellular space] <-> CO2 [cytosol] | several | - | none (spontaneous) | -
Ethanolamine transport via diffusion  extracellular | Ethanolamine [extracellular space] <-> Ethanolamine [cytosol] | several | - | - | -
Glycine reversible transport via proton symport | Glycine [extracellular space] + H+ [extracellular space] <-> Glycine [cytosol] + H+ [cytosol] | several | - | WP_021694733.1 | -
H2O transport via diffusion | H2O [extracellular space] <-> H2O [cytosol] | several | - | none (spontaneous) | -
H2St | Hydrogen sulfide [extracellular space] <-> Hydrogen sulfide [cytosol] | several | - | none (spontaneous) | -
L-idonate transport via proton symport, reversible | H+ [extracellular space] + L-Idonate [extracellular space] <-> H+ [cytosol] + L-Idonate [cytosol] | several | 3.6.3 | - | -
Potassium reversible transport  via proton symport | H+ [extracellular space] + Potassium [extracellular space] -> H+ [cytosol] + Potassium [cytosol] | several | - | WP_045320520.1 or (WP_021692104.1 and WP_045320520.1) | -
Lactose transport via proton symport | H+ [extracellular space] + Lactose [extracellular space] <-> H+ [cytosol] + Lactose [cytosol] | several | - | - | -
Methanol diffusion | Methanol [extracellular space] <-> Methanol [cytosol] | several | - | - | -
Sodium proton antiporter  HNA is 11 | Sodium [cytosol] + H+ [extracellular space] -> H+ [cytosol] + Sodium [extracellular space] | several | - | WP_021692739.1 or WP_021692743.1 or WP_021693034.1 or WP_021693035.1 or WP_021693038.1 or WP_045319726.1 or WP_052512702.1 | -
Ammonia reversible transport | Ammonium [extracellular space] <-> Ammonium [cytosol] | several | - | none (spontaneous) | -
O2 transport  diffusion | O2 [extracellular space] <-> O2 [cytosol] | several | - | none (spontaneous) | -
Succinate transport via proton symport | H+ [extracellular space] + Succinate [extracellular space] <-> H+ [cytosol] + Succinate [cytosol] | several | - | - | -

Subsystem: Transport, extracellular